FMN biosynthesis in Thermobispora bispora DSM 43833

Class: Cofactor biosynthesis. Proteins placed by automatic annotation (unreviewed entries).

Sub-pathway: FMN from riboflavin (ATP route)
Step 1 of 1: riboflavin kinase (EC 2.7.1.26); FAD synthase (EC 2.7.7.2). Genes: Tbis_1066 (D6Y7W9)
  riboflavin + ATP = FMN + ADP + H(+) [RHEA:14357]
  FMN + ATP + H(+) = FAD + diphosphate [RHEA:17237]
